Cell Envelope Biosynthesis in Geobacter metallireducens GS 15
Subsystem of EMBL GEMs Geobacter metallireducens GS 15, a genome-scale metabolic model of Geobacter metallireducens GS 15. It holds 124 reactions and 50 genes.
The model file names no subsystems; reactions are grouped by the subsystem or pathway that their identifiers have in BiGG, VMH, KEGG or MetaCyc, so a group may be only a fragment of its pathway.

1. 3-oxoacyl-[acyl-carrier-protein] reductase (n-C4:0), EC 1.1.1.100
   Acetoacetyl-ACP + H+ + NADPH <-> (3R)-3-Hydroxyacyl-[acyl-carrier protein] + NADP+  (cytosol)
   Genes: WP_004511464.1 or WP_004513818.1 or WP_004514044.1 or WP_004514160.1 or WP_011365986.1

2. 3-hydroxyacyl-[acyl-carrier-protein] dehydratase (n-C4:0), EC 4.2.1.58
   (3R)-3-Hydroxyacyl-[acyl-carrier protein] -> But-2-enoyl-[acyl-carrier protein] + H2O  (cytosol)
   Genes: WP_004513266.1 or WP_011365861.1

3. Enoyl-[acyl-carrier-protein] reductase (NADH) (n-C4:0), EC 2.3.1.-
   But-2-enoyl-[acyl-carrier protein] + H+ + NADH -> Butyryl-ACP (n-C4:0ACP) + NAD+  (cytosol)
   Genes: WP_004513476.1

4. 3-oxoacyl-[acyl-carrier-protein] synthase (n-C6:0), EC 2.3.1.86
   Butyryl-ACP (n-C4:0ACP) + H+ + Malonyl-[acyl-carrier protein] -> 3-Oxohexanoyl-[acyl-carrier protein] + Acyl carrier protein + CO2  (cytosol)
   Genes: WP_004511462.1 or WP_004511466.1 or WP_004512709.1 or WP_004514158.1 or WP_004514159.1

5. 3-oxoacyl-[acyl-carrier-protein] reductase (n-C6:0), EC 2.3.1.86
   3-Oxohexanoyl-[acyl-carrier protein] + H+ + NADPH <-> (R)-3-Hydroxyhexanoyl-[acyl-carrier protein] + NADP+  (cytosol)
   Genes: WP_004511464.1 or WP_004513818.1 or WP_004514044.1 or WP_004514160.1 or WP_011365986.1

6. 3-hydroxyacyl-[acyl-carrier-protein] dehydratase (n-C6:0), EC 4.2.1.59
   (R)-3-Hydroxyhexanoyl-[acyl-carrier protein] -> H2O + Trans-Hex-2-enoyl-[acyl-carrier protein]  (cytosol)
   Genes: WP_004513266.1 or WP_011365861.1

7. Enoyl-[acyl-carrier-protein] reductase (NADH) (n-C6:0), EC 2.3.1.-
   H+ + NADH + Trans-Hex-2-enoyl-[acyl-carrier protein] -> Hexanoyl-ACP (n-C6:0ACP) + NAD+  (cytosol)
   Genes: WP_004513476.1

8. 3-oxoacyl-[acyl-carrier-protein] synthase (n-C8:0), EC 2.3.1.86
   H+ + Hexanoyl-ACP (n-C6:0ACP) + Malonyl-[acyl-carrier protein] -> 3-Oxooctanoyl-[acyl-carrier protein] + Acyl carrier protein + CO2  (cytosol)
   Genes: WP_004511462.1 or WP_004511466.1 or WP_004512709.1 or WP_004514158.1 or WP_004514159.1

9. 3-oxoacyl-[acyl-carrier-protein] reductase (n-C8:0), EC 2.3.1.86
   3-Oxooctanoyl-[acyl-carrier protein] + H+ + NADPH <-> (R)-3-Hydroxyoctanoyl-[acyl-carrier protein] + NADP+  (cytosol)
   Genes: WP_004511464.1 or WP_004513818.1 or WP_004514044.1 or WP_004514160.1 or WP_011365986.1

10. 3-hydroxyacyl-[acyl-carrier-protein] dehydratase (n-C8:0), EC 4.2.1.59
   (R)-3-Hydroxyoctanoyl-[acyl-carrier protein] -> H2O + Trans-Oct-2-enoyl-[acyl-carrier protein]  (cytosol)
   Genes: WP_004513266.1 or WP_011365861.1

11. Enoyl-[acyl-carrier-protein] reductase (NADH) (n-C8:0), EC 2.3.1.-
   H+ + NADH + Trans-Oct-2-enoyl-[acyl-carrier protein] -> NAD+ + Octanoyl-ACP (n-C8:0ACP)  (cytosol)
   Genes: WP_004513476.1

12. 3-oxoacyl-[acyl-carrier-protein] synthase (n-C10:0), EC 2.3.1.86
   H+ + Malonyl-[acyl-carrier protein] + Octanoyl-ACP (n-C8:0ACP) -> 3-Oxodecanoyl-[acyl-carrier protein] + Acyl carrier protein + CO2  (cytosol)
   Genes: WP_004511462.1 or WP_004511466.1 or WP_004512709.1 or WP_004514158.1 or WP_004514159.1

13. 3-oxoacyl-[acyl-carrier-protein] reductase (n-C10:0), EC 2.3.1.86
   3-Oxodecanoyl-[acyl-carrier protein] + H+ + NADPH <-> (R)-3-Hydroxydecanoyl-[acyl-carrier protein] + NADP+  (cytosol)
   Genes: WP_004511464.1 or WP_004513818.1 or WP_004514044.1 or WP_004514160.1 or WP_011365986.1

14. 3-hydroxyacyl-[acyl-carrier-protein] dehydratase (n-C10:0), EC 4.2.1.59
   (R)-3-Hydroxydecanoyl-[acyl-carrier protein] -> H2O + Trans-Dec-2-enoyl-[acyl-carrier protein]  (cytosol)
   Genes: WP_004513266.1 or WP_011365861.1

15. Enoyl-[acyl-carrier-protein] reductase (NADH) (n-C10:0), EC 2.3.1.-
   H+ + NADH + Trans-Dec-2-enoyl-[acyl-carrier protein] -> Decanoyl-ACP (n-C10:0ACP) + NAD+  (cytosol)
   Genes: WP_004513476.1

16. 3-oxoacyl-[acyl-carrier-protein] synthase (n-C12:0), EC 2.3.1.86
   Decanoyl-ACP (n-C10:0ACP) + H+ + Malonyl-[acyl-carrier protein] -> 3-Oxododecanoyl-[acyl-carrier protein] + Acyl carrier protein + CO2  (cytosol)
   Genes: WP_004511462.1 or WP_004511466.1 or WP_004512709.1 or WP_004514158.1 or WP_004514159.1

17. 3-oxoacyl-[acyl-carrier-protein] reductase (n-C12:0), EC 2.3.1.86
   3-Oxododecanoyl-[acyl-carrier protein] + H+ + NADPH <-> (R)-3-Hydroxydodecanoyl-[acyl-carrier protein] + NADP+  (cytosol)
   Genes: WP_004511464.1 or WP_004513818.1 or WP_004514044.1 or WP_004514160.1 or WP_011365986.1

18. 3-hydroxyacyl-[acyl-carrier-protein] dehydratase (n-C12:0), EC 4.2.1.59
   (R)-3-Hydroxydodecanoyl-[acyl-carrier protein] -> H2O + Trans-Dodec-2-enoyl-[acyl-carrier protein]  (cytosol)
   Genes: WP_004513266.1 or WP_011365861.1

19. Enoyl-[acyl-carrier-protein] reductase (NADH) (n-C12:0), EC 2.3.1.-
   H+ + NADH + Trans-Dodec-2-enoyl-[acyl-carrier protein] -> Dodecanoyl-ACP (n-C12:0ACP) + NAD+  (cytosol)
   Genes: WP_004513476.1

20. 3-oxoacyl-[acyl-carrier-protein] synthase (n-C14:0), EC 2.3.1.86
   Dodecanoyl-ACP (n-C12:0ACP) + H+ + Malonyl-[acyl-carrier protein] -> 3-Oxotetradecanoyl-[acyl-carrier protein] + Acyl carrier protein + CO2  (cytosol)
   Genes: WP_004511462.1 or WP_004511466.1 or WP_004512709.1 or WP_004514158.1 or WP_004514159.1

21. 3-oxoacyl-[acyl-carrier-protein] reductase (n-C14:0), EC 2.3.1.86
   3-Oxotetradecanoyl-[acyl-carrier protein] + H+ + NADPH <-> (R)-3-Hydroxytetradecanoyl-[acyl-carrier protein] + NADP+  (cytosol)
   Genes: WP_004511464.1 or WP_004513818.1 or WP_004514044.1 or WP_004514160.1 or WP_011365986.1

22. 3-hydroxyacyl-[acyl-carrier-protein] dehydratase (n-C14:0), EC 4.2.1.59
   (R)-3-Hydroxytetradecanoyl-[acyl-carrier protein] -> H2O + Trans-Tetradec-2-enoyl-[acyl-carrier protein]  (cytosol)
   Genes: WP_004513266.1 or WP_011365861.1

23. Enoyl-[acyl-carrier-protein] reductase (NADH) (n-C14:0), EC 2.3.1.-
   H+ + NADH + Trans-Tetradec-2-enoyl-[acyl-carrier protein] -> Myristoyl-ACP (n-C14:0ACP) + NAD+  (cytosol)
   Genes: WP_004513476.1

24. 3-oxoacyl-[acyl-carrier-protein] synthase (n-C16:0), EC 2.3.1.86
   H+ + Malonyl-[acyl-carrier protein] + Myristoyl-ACP (n-C14:0ACP) -> 3-Oxohexadecanoyl-[acyl-carrier protein] + Acyl carrier protein + CO2  (cytosol)
   Genes: WP_004511462.1 or WP_004511466.1 or WP_004512709.1 or WP_004514158.1 or WP_004514159.1

25. 3-oxoacyl-[acyl-carrier-protein] reductase (n-C16:0), EC 2.3.1.86
   3-Oxohexadecanoyl-[acyl-carrier protein] + H+ + NADPH <-> R-3-hydroxypalmitoyl-[acyl-carrier protein] + NADP+  (cytosol)
   Genes: WP_004511464.1 or WP_004513818.1 or WP_004514044.1 or WP_004514160.1 or WP_011365986.1

26. 3-hydroxyacyl-[acyl-carrier-protein] dehydratase (n-C16:0), EC 4.2.1.59
   R-3-hydroxypalmitoyl-[acyl-carrier protein] -> H2O + Trans-Hexadec-2-enoyl-[acyl-carrier protein]  (cytosol)
   Genes: WP_004513266.1 or WP_011365861.1

27. Enoyl-[acyl-carrier-protein] reductase (NADH) (n-C16:0), EC 1.3.1.9
   H+ + NADH + Trans-Hexadec-2-enoyl-[acyl-carrier protein] -> NAD+ + Palmitoyl-ACP (n-C16:0ACP)  (cytosol)
   Genes: WP_004513476.1

28. 3-oxoacyl-[acyl-carrier-protein] synthase (n-C18:0), EC 2.3.1.41
   H+ + Malonyl-[acyl-carrier protein] + Palmitoyl-ACP (n-C16:0ACP) -> 3-Oxooctadecanoyl-[acyl-carrier protein] + Acyl carrier protein + CO2  (cytosol)
   Genes: WP_004511462.1 or WP_004511466.1 or WP_004512709.1 or WP_004514158.1 or WP_004514159.1

29. 3-oxoacyl-[acyl-carrier-protein] reductase (n-C18:0), EC 1.1.1.100
   3-Oxooctadecanoyl-[acyl-carrier protein] + H+ + NADPH <-> (R)-3-Hydroxyoctadecanoyl-[acyl-carrier protein] + NADP+  (cytosol)
   Genes: WP_004511464.1 or WP_004513818.1 or WP_004514044.1 or WP_004514160.1 or WP_011365986.1

30. 3-hydroxyacyl-[acyl-carrier-protein] dehydratase (n-C18:0), EC 4.2.1.61
   (R)-3-Hydroxyoctadecanoyl-[acyl-carrier protein] -> H2O + Trans-octadec-2-enoyl-[acyl-carrier protein]  (cytosol)
   Genes: WP_004513266.1 or WP_011365861.1

31. Enoyl-[acyl-carrier-protein] reductase (NADH) (n-C18:0), EC 1.3.1.9
   H+ + NADH + Trans-octadec-2-enoyl-[acyl-carrier protein] -> NAD+ + Octadecanoyl-ACP (n-C18:0ACP)  (cytosol)
   Genes: WP_004513476.1

32. Enoyl-[acyl-carrier-protein] reductase (NADPH) (n-C18:0), EC 1.3.1.10
   H+ + NADPH + Trans-octadec-2-enoyl-[acyl-carrier protein] -> NADP+ + Octadecanoyl-ACP (n-C18:0ACP)  (cytosol)
   Genes: WP_004513476.1

33. Acyl-[acyl-carrier-protein] synthetase (n-C14:0), EC 6.2.1.20
   Acyl carrier protein + ATP + Tetradecanoate (n-C14:0) -> AMP + Myristoyl-ACP (n-C14:0ACP) + Diphosphate  (cytosol)
   Genes: WP_004511451.1 or WP_011365621.1

34. Fatty-acyl-ACP hydrolase, EC 3.1.2.14
   H2O + Myristoyl-ACP (n-C14:0ACP) -> Acyl carrier protein + H+ + Tetradecanoate (n-C14:0)  (cytosol)
   Genes: WP_004514769.1

35. Acyl-[acyl-carrier-protein] synthetase  (n-C14:1), EC 6.2.1.20
   Acyl carrier protein + ATP + Tetradecenoate (n-C14:1) -> AMP + Diphosphate + Cis-tetradec-7-enoyl-[acyl-carrier protein] (n-C14:1)  (cytosol)
   Genes: WP_004511451.1 or WP_011365621.1

36. 3-oxoacyl-[acyl-carrier-protein] synthase (n-C16:1), EC 2.3.1.41
   H+ + Malonyl-[acyl-carrier protein] + Cis-tetradec-7-enoyl-[acyl-carrier protein] (n-C14:1) -> 3-oxo-cis-palm-9-eoyl-[acyl-carrier protein] + Acyl carrier protein + CO2  (cytosol)
   Genes: WP_004511462.1 or WP_004511466.1 or WP_004512709.1 or WP_004514159.1

37. 3-oxoacyl-[acyl-carrier-protein] reductase (n-C16:1), EC 1.1.1.100
   3-oxo-cis-palm-9-eoyl-[acyl-carrier protein] + H+ + NADPH -> (R)-3-hydroxy-cis-palm-9-eoyl-[acyl-carrier protein] + NADP+  (cytosol)
   Genes: WP_004511464.1 or WP_004513818.1 or WP_004514044.1 or WP_004514160.1 or WP_011365986.1

38. 3-hydroxyacyl-[acyl-carrier-protein] dehydratase (n-C16:1), EC 4.2.1.61
   (R)-3-hydroxy-cis-palm-9-eoyl-[acyl-carrier protein] -> H2O + Trans-3-cis-9-palmitoleoyl-[acyl-carrier protein]  (cytosol)
   Genes: WP_004513266.1 or WP_011365861.1

39. Enoyl-[acyl-carrier-protein] reductase (NADH) (n-C16:1), EC 1.3.1.9
   H+ + NADH + Trans-3-cis-9-palmitoleoyl-[acyl-carrier protein] -> Cis-hexadec-9-enoyl-[acyl-carrier protein] (n-C16:1) + NAD+  (cytosol)
   Genes: WP_004513476.1

40. 3-oxoacyl-[acyl-carrier-protein] synthase (n-C18:1), EC 2.3.1.179
   H+ + Cis-hexadec-9-enoyl-[acyl-carrier protein] (n-C16:1) + Malonyl-[acyl-carrier protein] -> 3-oxo-cis-vacc-11-enoyl-[acyl-carrier protein] + Acyl carrier protein + CO2  (cytosol)
   Genes: WP_004511462.1 or WP_004511466.1 or WP_004512709.1 or WP_004514158.1 or WP_004514159.1

41. 3-oxoacyl-[acyl-carrier-protein] reductase (n-C18:1), EC 1.1.1.100
   3-oxo-cis-vacc-11-enoyl-[acyl-carrier protein] + H+ + NADPH -> (R)-3-hydroxy-cis-vacc-11-enoyl-[acyl-carrier protein] + NADP+  (cytosol)
   Genes: WP_004511464.1 or WP_004513818.1 or WP_004514044.1 or WP_004514160.1 or WP_011365986.1

42. 3-hydroxyacyl-[acyl-carrier-protein] dehydratase (n-C18:1), EC 4.2.1.61
   (R)-3-hydroxy-cis-vacc-11-enoyl-[acyl-carrier protein] -> H2O + Trans-3-cis-11-vacceoyl-[acyl-carrier protein]  (cytosol)
   Genes: WP_004513266.1 or WP_011365861.1

43. Enoyl-[acyl-carrier-protein] reductase (NADH) (n-C18:1), EC 1.3.1.9
   H+ + NADH + Trans-3-cis-11-vacceoyl-[acyl-carrier protein] -> NAD+ + Cis-octadec-11-enoyl-[acyl-carrier protein] (n-C18:1)  (cytosol)
   Genes: WP_004513476.1

44. Enoyl-[acyl-carrier-protein] reductase (NADPH) (n-C18:1), EC 1.3.1.10
   H+ + NADPH + Trans-3-cis-11-vacceoyl-[acyl-carrier protein] -> NADP+ + Cis-octadec-11-enoyl-[acyl-carrier protein] (n-C18:1)  (cytosol)
   Genes: WP_004513476.1

45. Acyl-[acyl-carrier-protein] synthetase  (n-C16:0), EC 6.2.1.20
   Acyl carrier protein + ATP + Hexadecanoate (n-C16:0) -> AMP + Palmitoyl-ACP (n-C16:0ACP) + Diphosphate  (cytosol)
   Genes: WP_004511451.1 or WP_011365621.1

46. Fatty-acyl-ACP hydrolase, EC 3.1.2.14
   H2O + Palmitoyl-ACP (n-C16:0ACP) -> Acyl carrier protein + H+ + Hexadecanoate (n-C16:0)  (cytosol)
   Genes: WP_004514769.1

47. Acyl-[acyl-carrier-protein] synthetase  (n-C16:1)
   Acyl carrier protein + ATP + Hexadecenoate (n-C16:1) -> AMP + Cis-hexadec-9-enoyl-[acyl-carrier protein] (n-C16:1) + Diphosphate  (cytosol)
   Genes: WP_004511451.1 or WP_011365621.1

48. Fatty-acyl-ACP hydrolase, EC 3.1.2.14
   H2O + Cis-hexadec-9-enoyl-[acyl-carrier protein] (n-C16:1) -> Acyl carrier protein + H+ + Hexadecenoate (n-C16:1)  (cytosol)
   Genes: WP_004514769.1

49. Acyl-[acyl-carrier-protein] synthetase  (n-C18:1)
   Acyl carrier protein + ATP + Octadecenoate (n-C18:1) -> AMP + Cis-octadec-11-enoyl-[acyl-carrier protein] (n-C18:1) + Diphosphate  (cytosol)
   Genes: WP_004511451.1 or WP_011365621.1

50. Acyl-[acyl-carrier-protein] synthetase  (n-C18:0), EC 6.2.1.20
   Acyl carrier protein + ATP + Octadecanoate (n-C18:0) -> AMP + Octadecanoyl-ACP (n-C18:0ACP) + Diphosphate  (cytosol)
   Genes: WP_004511451.1 or WP_011365621.1

51. Acyl-[acyl-carrier-protein] synthetase  (n-C12:0), EC 6.2.1.
   Acyl carrier protein + ATP + Dodecanoate (n-C12:0) -> AMP + Dodecanoyl-ACP (n-C12:0ACP) + Diphosphate  (cytosol)
   Genes: WP_004511451.1 or WP_011365621.1

52. Fatty-acyl-ACP hydrolase, EC 3.1.2.21
   Dodecanoyl-ACP (n-C12:0ACP) + H2O -> Acyl carrier protein + Dodecanoate (n-C12:0) + H+  (cytosol)
   Genes: WP_004514769.1

53. Acyl-[acyl-carrier-protein] synthetase  (n-C10:0), EC 6.2.1.20
   Acyl carrier protein + ATP + Decanoate (n-C10:0) -> AMP + Decanoyl-ACP (n-C10:0ACP) + Diphosphate  (cytosol)
   Genes: WP_004511451.1 or WP_011365621.1

54. Fatty-acyl-ACP hydrolase, EC 3.1.2.21
   Decanoyl-ACP (n-C10:0ACP) + H2O -> Acyl carrier protein + Decanoate (n-C10:0) + H+  (cytosol)
   Genes: WP_004514769.1

55. Acyl-[acyl-carrier-protein] synthetase  (n-C8:0), EC 6.2.1.
   Acyl carrier protein + ATP + Octanoate (n-C8:0) -> AMP + Octanoyl-ACP (n-C8:0ACP) + Diphosphate  (cytosol)
   Genes: WP_004511451.1 or WP_011365621.1

56. Fatty-acyl-ACP hydrolase, EC 3.1.2.21
   H2O + Octanoyl-ACP (n-C8:0ACP) -> Acyl carrier protein + H+ + Octanoate (n-C8:0)  (cytosol)
   Genes: WP_004514769.1

57. Enoyl-[acyl-carrier-protein] reductase (NADPH) (n-C16:1), EC 1.3.1.10
   H+ + NADPH + Trans-3-cis-9-palmitoleoyl-[acyl-carrier protein] -> Cis-hexadec-9-enoyl-[acyl-carrier protein] (n-C16:1) + NADP+  (cytosol)
   Genes: WP_004513476.1

58. Fatty-acyl-ACP hydrolase, EC 3.1.2.14
   H2O + Cis-tetradec-7-enoyl-[acyl-carrier protein] (n-C14:1) -> Acyl carrier protein + H+ + Tetradecenoate (n-C14:1)  (cytosol)
   Genes: WP_004514769.1

59. Enoyl-[acyl-carrier-protein] reductase (NADPH) (n-C16:0), EC 1.3.1.10
   H+ + NADPH + Trans-Hexadec-2-enoyl-[acyl-carrier protein] -> NADP+ + Palmitoyl-ACP (n-C16:0ACP)  (cytosol)
   Genes: WP_004513476.1

60. Enoyl-[acyl-carrier-protein] reductase (NADPH) (n-C14:0), EC 2.3.1.86
   H+ + NADPH + Trans-Tetradec-2-enoyl-[acyl-carrier protein] -> Myristoyl-ACP (n-C14:0ACP) + NADP+  (cytosol)
   Genes: WP_004513476.1

61. Enoyl-[acyl-carrier-protein] reductase (NADPH) (n-C12:0), EC 2.3.1.86
   H+ + NADPH + Trans-Dodec-2-enoyl-[acyl-carrier protein] -> Dodecanoyl-ACP (n-C12:0ACP) + NADP+  (cytosol)
   Genes: WP_004513476.1

62. Enoyl-[acyl-carrier-protein] reductase (NADPH) (n-C10:0), EC 2.3.1.86
   H+ + NADPH + Trans-Dec-2-enoyl-[acyl-carrier protein] -> Decanoyl-ACP (n-C10:0ACP) + NADP+  (cytosol)
   Genes: WP_004513476.1

63. Trans-2-decenoyl-ACP isomerase
   Trans-Dec-2-enoyl-[acyl-carrier protein] <-> Cis-dec-3-enoyl-[acyl-carrier protein] (n-C10:1)  (cytosol)
   Genes: WP_004513266.1 or WP_011365861.1

64. 3-oxoacyl-[acyl-carrier-protein] synthase (n-C12:1), EC 2.3.1.41
   Cis-dec-3-enoyl-[acyl-carrier protein] (n-C10:1) + H+ + Malonyl-[acyl-carrier protein] -> 3-oxo-cis-dodec-5-enoyl-[acyl-carrier protein] + Acyl carrier protein + CO2  (cytosol)
   Genes: WP_004511462.1 or WP_004511466.1 or WP_004512709.1 or WP_004514159.1

65. 3-oxoacyl-[acyl-carrier-protein] reductase (n-C12:1), EC 1.1.1.100
   3-oxo-cis-dodec-5-enoyl-[acyl-carrier protein] + H+ + NADPH -> (R)-3-hydroxy-cis-dodec-5-enoyl-[acyl-carrier protein] + NADP+  (cytosol)
   Genes: WP_004511464.1 or WP_004513818.1 or WP_004514044.1 or WP_004514160.1 or WP_011365986.1

66. 3-hydroxyacyl-[acyl-carrier-protein] dehydratase (n-C12:1), EC 4.2.1.61
   (R)-3-hydroxy-cis-dodec-5-enoyl-[acyl-carrier protein] -> H2O + Trans-3-cis-5-dodecenoyl-[acyl-carrier protein]  (cytosol)
   Genes: WP_004513266.1 or WP_011365861.1

67. Enoyl-[acyl-carrier-protein] reductase (NADH) (n-C12:1), EC 1.3.1.9
   H+ + NADH + Trans-3-cis-5-dodecenoyl-[acyl-carrier protein] -> Cis-dodec-5-enoyl-[acyl-carrier protein] (n-C12:1) + NAD+  (cytosol)
   Genes: WP_004513476.1

68. 3-oxoacyl-[acyl-carrier-protein] synthase (n-C14:1), EC 2.3.1.41
   Cis-dodec-5-enoyl-[acyl-carrier protein] (n-C12:1) + H+ + Malonyl-[acyl-carrier protein] -> 3-oxo-cis-myristol-7-eoyl-[acyl-carrier protein] + Acyl carrier protein + CO2  (cytosol)
   Genes: WP_004511462.1 or WP_004511466.1 or WP_004512709.1 or WP_004514159.1

69. 3-oxoacyl-[acyl-carrier-protein] reductase (n-C14:1), EC 1.1.1.100
   3-oxo-cis-myristol-7-eoyl-[acyl-carrier protein] + H+ + NADPH -> (R)-3-hydroxy-cis-myristol-7-eoyl-[acyl-carrier protein] + NADP+  (cytosol)
   Genes: WP_004511464.1 or WP_004513818.1 or WP_004514044.1 or WP_004514160.1 or WP_011365986.1

70. 3-hydroxyacyl-[acyl-carrier-protein] dehydratase (n-C14:1), EC 4.2.1.61
   (R)-3-hydroxy-cis-myristol-7-eoyl-[acyl-carrier protein] -> H2O + Trans-3-cis-7-myristoleoyl-[acyl-carrier protein]  (cytosol)
   Genes: WP_004513266.1 or WP_011365861.1

71. Enoyl-[acyl-carrier-protein] reductase (NADH) (n-C14:1), EC 1.3.1.9
   H+ + NADH + Trans-3-cis-7-myristoleoyl-[acyl-carrier protein] -> NAD+ + Cis-tetradec-7-enoyl-[acyl-carrier protein] (n-C14:1)  (cytosol)
   Genes: WP_004513476.1

72. Enoyl-[acyl-carrier-protein] reductase (NADPH) (n-C14:1), EC 1.3.1.10
   H+ + NADPH + Trans-3-cis-7-myristoleoyl-[acyl-carrier protein] -> NADP+ + Cis-tetradec-7-enoyl-[acyl-carrier protein] (n-C14:1)  (cytosol)
   Genes: WP_004513476.1

73. Enoyl-[acyl-carrier-protein] reductase (NADPH) (n-C12:1), EC 1.3.1.10
   H+ + NADPH + Trans-3-cis-5-dodecenoyl-[acyl-carrier protein] -> Cis-dodec-5-enoyl-[acyl-carrier protein] (n-C12:1) + NADP+  (cytosol)
   Genes: WP_004513476.1

74. Enoyl-[acyl-carrier-protein] reductase (NADPH) (n-C8:0), EC 2.3.1.86
   H+ + NADPH + Trans-Oct-2-enoyl-[acyl-carrier protein] -> NADP+ + Octanoyl-ACP (n-C8:0ACP)  (cytosol)
   Genes: WP_004513476.1

75. Enoyl-[acyl-carrier-protein] reductase (NADPH) (n-C6:0), EC 2.3.1.86
   H+ + NADPH + Trans-Hex-2-enoyl-[acyl-carrier protein] -> Hexanoyl-ACP (n-C6:0ACP) + NADP+  (cytosol)
   Genes: WP_004513476.1

76. Enoyl-[acyl-carrier-protein] reductase (NADPH) (n-C4:0), EC 2.3.1.86
   But-2-enoyl-[acyl-carrier protein] + H+ + NADPH -> Butyryl-ACP (n-C4:0ACP) + NADP+  (cytosol)
   Genes: WP_004513476.1

77. D-alanine-D-alanine ligase (reversible), EC 6.3.2.4
   2 D-Alanine + ATP <-> ADP + D-Alanyl-D-alanine + H+ + Phosphate  (cytosol)
   Genes: WP_004512387.1

78. UDP-N-acetylmuramoyl-L-alanyl-D-glutamyl-meso-2,6-diaminopimeloyl-D-alanyl-D-alanine synthetase, EC 6.3.2.10
   D-Alanyl-D-alanine + ATP + UDP-N-acetylmuramoyl-L-alanyl-D-gamma-glutamyl-meso-2,6-diaminopimelate -> ADP + H+ + Phosphate + UDP-N-acetylmuramoyl-L-alanyl-D-glutamyl-meso-2,6-diaminopimeloyl-D-alanyl-D-alanine  (cytosol)
   Genes: WP_004512380.1

79. Phospho-N-acetylmuramoyl-pentapeptide-transferase (meso-2,6-diaminopimelate), EC 2.7.8.13
   Undecaprenyl phosphate + UDP-N-acetylmuramoyl-L-alanyl-D-glutamyl-meso-2,6-diaminopimeloyl-D-alanyl-D-alanine -> Undecaprenyl-diphospho-N-acetylmuramoyl-L-alanyl-D-glutamyl-meso-2,6-diaminopimeloyl-D-alanyl-D-alanine + UMP  (cytosol)
   Genes: WP_004512381.1

80. UDP-N-acetylglucosamine-N-acetylmuramyl-(pentapeptide)pyrophosphoryl-undecaprenol N-acetylglucosamine transferase, EC 2.4.1.227
   UDP-N-acetyl-D-glucosamine + Undecaprenyl-diphospho-N-acetylmuramoyl-L-alanyl-D-glutamyl-meso-2,6-diaminopimeloyl-D-alanyl-D-alanine -> H+ + Undecaprenyl-diphospho-N-acetylmuramoyl-(N-acetylglucosamine)-L-ala-D-glu-meso-2,6-diaminopimeloyl-D-ala-D-ala + UDP  (cytosol)
   Genes: WP_004512384.1

81. Fatty-acid-CoA ligase (decanoate transport via vectoral Co-A coupling)
   ATP [cytosol] + CoA [cytosol] + Decanoate (n-C10:0) [periplasm] + H+ [periplasm] -> AMP [cytosol] + Decanoyl-CoA (n-C10:0CoA) [cytosol] + H+ [cytosol] + Diphosphate [cytosol]
   Genes: WP_004511600.1 or WP_004511769.1 or WP_004513573.1 or WP_011366000.1 or WP_041249149.1 or WP_081431797.1

82. Fatty-acid-CoA thioesterase (decanoate), EC 3.1.2.2
   Decanoyl-CoA (n-C10:0CoA) + H2O -> CoA + Decanoate (n-C10:0) + H+  (cytosol)
   Genes: WP_011365993.1

83. Fatty-acid-CoA ligase (dodecanoate transport via vectoral Co-A coupling)
   ATP [cytosol] + CoA [cytosol] + Dodecanoate (n-C12:0) [periplasm] + H+ [periplasm] -> AMP [cytosol] + Dodecanoyl-CoA (n-C12:0CoA) [cytosol] + H+ [cytosol] + Diphosphate [cytosol]
   Genes: WP_004511600.1 or WP_004511769.1 or WP_004513573.1 or WP_011366000.1 or WP_041249149.1 or WP_081431797.1

84. Fatty-acid-CoA thioesterase (dodecanoate), EC 3.1.2.2
   Dodecanoyl-CoA (n-C12:0CoA) + H2O -> CoA + Dodecanoate (n-C12:0) + H+  (cytosol)
   Genes: WP_011365993.1

85. Fatty-acid-CoA ligase (tetradecanoate transport via vectoral Co-A coupling)
   ATP [cytosol] + CoA [cytosol] + H+ [periplasm] + Tetradecanoate (n-C14:0) [periplasm] -> AMP [cytosol] + H+ [cytosol] + Diphosphate [cytosol] + Tetradecanoyl-CoA (n-C14:0CoA) [cytosol]
   Genes: WP_004511600.1 or WP_004511769.1 or WP_004513573.1 or WP_011366000.1 or WP_041249149.1 or WP_081431797.1

86. Fatty-acid-CoA thioesterase (tetradecanoate), EC 3.1.2.2
   H2O + Tetradecanoyl-CoA (n-C14:0CoA) -> CoA + H+ + Tetradecanoate (n-C14:0)  (cytosol)
   Genes: WP_004513514.1 or WP_011365993.1

87. Fatty-acid-CoA ligase (tetradecenoate transport via vectoral Co-A coupling)
   ATP [cytosol] + CoA [cytosol] + H+ [periplasm] + Tetradecenoate (n-C14:1) [periplasm] -> AMP [cytosol] + H+ [cytosol] + Diphosphate [cytosol] + Tetradecenoyl-CoA (n-C14:1CoA) [cytosol]
   Genes: WP_004511600.1 or WP_004511769.1 or WP_004513573.1 or WP_011366000.1 or WP_041249149.1 or WP_081431797.1

88. Fatty-acid-CoA thioesterase (tetradecenoate)
   H2O + Tetradecenoyl-CoA (n-C14:1CoA) -> CoA + H+ + Tetradecenoate (n-C14:1)  (cytosol)
   Genes: WP_011365993.1

89. Fatty-acid-CoA ligase (hexadecanoate transport via vectoral Co-A coupling)
   ATP [cytosol] + CoA [cytosol] + H+ [periplasm] + Hexadecanoate (n-C16:0) [periplasm] -> AMP [cytosol] + H+ [cytosol] + Palmitoyl-CoA (n-C16:0CoA) [cytosol] + Diphosphate [cytosol]
   Genes: WP_004511600.1 or WP_004511769.1 or WP_004513573.1 or WP_011366000.1 or WP_041249149.1 or WP_081431797.1

90. Fatty-acid-CoA thioesterase (hexadecanoate), EC 3.1.2.22
   H2O + Palmitoyl-CoA (n-C16:0CoA) -> CoA + H+ + Hexadecanoate (n-C16:0)  (cytosol)
   Genes: WP_004513382.1 or WP_004513514.1 or WP_011365993.1

91. Fatty-acid-CoA ligase (hexadecenoate transport via vectoral Co-A coupling)
   ATP [cytosol] + CoA [cytosol] + H+ [periplasm] + Hexadecenoate (n-C16:1) [periplasm] -> AMP [cytosol] + H+ [cytosol] + Hexadecenoyl-CoA (n-C16:1CoA) [cytosol] + Diphosphate [cytosol]
   Genes: WP_004511600.1 or WP_004511769.1 or WP_004513573.1 or WP_011366000.1 or WP_041249149.1 or WP_081431797.1

92. Fatty-acid-CoA thioesterase (hexadecenoate)
   H2O + Hexadecenoyl-CoA (n-C16:1CoA) -> CoA + H+ + Hexadecenoate (n-C16:1)  (cytosol)
   Genes: WP_004513514.1 or WP_011365993.1

93. Fatty-acid-CoA ligase (octadecanoate transport via vectoral Co-A coupling)
   ATP [cytosol] + CoA [cytosol] + H+ [periplasm] + Octadecanoate (n-C18:0) [periplasm] -> AMP [cytosol] + H+ [cytosol] + Diphosphate [cytosol] + Stearoyl-CoA (n-C18:0CoA) [cytosol]
   Genes: WP_004511600.1 or WP_004511769.1 or WP_004513573.1 or WP_011366000.1 or WP_041249149.1 or WP_081431797.1

94. Fatty-acid-CoA thioesterase (octadecanoate), EC 3.1.2.2
   H2O + Stearoyl-CoA (n-C18:0CoA) -> CoA + H+ + Octadecanoate (n-C18:0)  (cytosol)
   Genes: WP_004513382.1 or WP_011365993.1

95. Fatty-acid-CoA ligase (octadecenoate transport via vectoral Co-A coupling)
   ATP [cytosol] + CoA [cytosol] + H+ [periplasm] + Octadecenoate (n-C18:1) [periplasm] -> AMP [cytosol] + H+ [cytosol] + Octadecenoyl-CoA (n-C18:1CoA) [cytosol] + Diphosphate [cytosol]
   Genes: WP_004511600.1 or WP_004511769.1 or WP_004513573.1 or WP_011366000.1 or WP_041249149.1 or WP_081431797.1

96. Fatty-acid-CoA thioesterase (octadecenoate)
   H2O + Octadecenoyl-CoA (n-C18:1CoA) -> CoA + H+ + Octadecenoate (n-C18:1)  (cytosol)
   Genes: WP_011365993.1

97. Fatty-acid-CoA ligase (hexanoate transport via vectoral Co-A coupling)
   ATP [cytosol] + CoA [cytosol] + H+ [periplasm] + Hexanoate (n-C6:0) [periplasm] -> AMP [cytosol] + H+ [cytosol] + Hexanoyl-CoA (n-C6:0CoA) [cytosol] + Diphosphate [cytosol]
   Genes: WP_004511600.1 or WP_004511769.1 or WP_004513573.1 or WP_011366000.1 or WP_041249149.1 or WP_081431797.1

98. Fatty-acid-CoA thioesterase (hexanoate)
   H2O + Hexanoyl-CoA (n-C6:0CoA) -> CoA + H+ + Hexanoate (n-C6:0)  (cytosol)
   Genes: WP_011365993.1

99. Fatty-acid-CoA ligase (octanoate transport via vectoral Co-A coupling)
   ATP [cytosol] + CoA [cytosol] + H+ [periplasm] + Octanoate (n-C8:0) [periplasm] -> AMP [cytosol] + H+ [cytosol] + Octanoyl-CoA (n-C8:0CoA) [cytosol] + Diphosphate [cytosol]
   Genes: WP_004511600.1 or WP_004511769.1 or WP_004513573.1 or WP_011366000.1 or WP_041249149.1 or WP_081431797.1

100. Fatty-acid-CoA thioesterase (octanoate)
   H2O + Octanoyl-CoA (n-C8:0CoA) -> CoA + H+ + Octanoate (n-C8:0)  (cytosol)
   Genes: WP_011365993.1

101. Glucosamine-1-phosphate N-acetyltransferase, EC 2.3.1.157
   Acetyl-CoA + D-Glucosamine 1-phosphate -> N-Acetyl-D-glucosamine 1-phosphate + CoA + H+  (cytosol)
   Genes: WP_004514108.1

102. UDP-N-acetylglucosamine diphosphorylase, EC 2.7.7.23
   N-Acetyl-D-glucosamine 1-phosphate + H+ + UTP -> Diphosphate + UDP-N-acetyl-D-glucosamine  (cytosol)
   Genes: WP_004514108.1

103. UDP-N-acetylglucosamine 1-carboxyvinyltransferase, EC 2.5.1.7
   Phosphoenolpyruvate + UDP-N-acetyl-D-glucosamine -> Phosphate + UDP-N-acetyl-3-O-(1-carboxyvinyl)-D-glucosamine  (cytosol)
   Genes: WP_004512354.1

104. UDP-N-acetylenolpyruvoylglucosamine reductase, EC 1.3.1.98
   H+ + NADPH + UDP-N-acetyl-3-O-(1-carboxyvinyl)-D-glucosamine -> NADP+ + UDP-N-acetylmuramate  (cytosol)
   Genes: WP_004512386.1

105. UDP-N-acetylmuramoyl-L-alanine synthetase, EC 6.3.2.8
   L-Alanine + ATP + UDP-N-acetylmuramate -> ADP + H+ + Phosphate + UDP-N-acetylmuramoyl-L-alanine  (cytosol)
   Genes: WP_004512385.1

106. UDP-N-acetylmuramoyl-L-alanyl-D-glutamate synthetase, EC 6.3.2.9
   ATP + D-Glutamate + UDP-N-acetylmuramoyl-L-alanine -> ADP + H+ + Phosphate + UDP-N-acetylmuramoyl-L-alanyl-D-glutamate  (cytosol)
   Genes: WP_004512382.1

107. UDP-N-acetylmuramoyl-L-alanyl-D-glutamyl-meso-2,6-diaminopimelate synthetase, EC 6.3.2.13
   Meso-2,6-Diaminoheptanedioate + ATP + UDP-N-acetylmuramoyl-L-alanyl-D-glutamate -> ADP + H+ + Phosphate + UDP-N-acetylmuramoyl-L-alanyl-D-gamma-glutamyl-meso-2,6-diaminopimelate  (cytosol)
   Genes: WP_004512379.1

108. Alpha-D-glucose cytidylyltransferase, EC 2.7.7.33
   CTP + D-Glucose 1-phosphate + H+ <-> Diphosphate + CDP-glucose  (cytosol)

109. CDP glucose 4 6 dehydratase, EC 4.2.1.45
   CDP-glucose -> H2O + CDP-4-dehydro-6-deoxy-D-glucose  (cytosol)

110. CDP 4 dehydro 6 deoxyglucose reductase
   H+ + NADH + CDP-4-dehydro-6-deoxy-D-glucose -> H2O + NAD+ + CDP-4-dehydro-3-6-dideoxy-D-glucose  (cytosol)

111. CDP abequose synthase
   H+ + NADH + CDP-4-dehydro-3-6-dideoxy-D-glucose -> NAD+ + CDP-abequose  (cytosol)

112. Glucose-1-phosphate thymidylyltransferase, EC 2.7.7.24
   DTTP + D-Glucose 1-phosphate + H+ -> DTDPglucose + Diphosphate  (cytosol)
   Genes: WP_004511661.1 or WP_004513954.1

113. DTDPglucose 4,6-dehydratase, EC 4.2.1.46
   DTDPglucose -> DTDP-4-dehydro-6-deoxy-D-glucose + H2O  (cytosol)
   Genes: WP_004511660.1 or WP_004512426.1

114. DTDP-4-dehydrorhamnose 3,5-epimerase, EC 5.1.3.13
   DTDP-4-dehydro-6-deoxy-D-glucose -> DTDP-4-dehydro-6-deoxy-L-mannose  (cytosol)
   Genes: WP_004513955.1

115. UTP-glucose-1-phosphate uridylyltransferase (irreversible), EC 2.7.7.9
   D-Glucose 1-phosphate + H+ + UTP -> Diphosphate + UDPglucose  (cytosol)
   Genes: WP_004513424.1

116. UDPglucose 6-dehydrogenase, EC 1.1.1.22
   H2O + 2 NAD+ + UDPglucose -> 3 H+ + 2 NADH + UDP-D-glucuronate  (cytosol)
   Genes: WP_004511638.1

117. Glutamine-fructose-6-phosphate transaminase, EC 2.6.1.16
   D-Fructose 6-phosphate + L-Glutamine -> D-Glucosamine 6-phosphate + L-Glutamate  (cytosol)
   Genes: WP_004511580.1 or WP_004514109.1

118. Phosphoglucosamine mutase, EC 5.4.2.10
   D-Glucosamine 1-phosphate <-> D-Glucosamine 6-phosphate  (cytosol)
   Genes: WP_011365883.1

119. Glutamate racemase, EC 5.1.1.3
   D-Glutamate <-> L-Glutamate  (cytosol)
   Genes: WP_011365679.1

120. Mannose-1-phosphate guanylyltransferase (GDP), EC 2.7.7.22
   GDP + H+ + D-Mannose 1-phosphate -> GDP-D-mannose + Phosphate  (cytosol)
   Genes: WP_004513760.1

121. GDP-mannose mannosyl hydrolase
   GDP-D-mannose + H2O -> GDP + H+ + D-Mannose  (cytosol)

122. O-antigen Acetyl-Transferase
   Acetyl-CoA + Undecaprenyl diphosphate galactose-rhamnose-mannose-abequose -> CoA + Undecaprenyl diphosphate galactose-rhamnose-mannose-abequose-acetyl  (cytosol)

123. Undecaprenyl-diphosphatase
   H2O + Undecaprenyl diphosphate -> H+ + Phosphate + Undecaprenyl phosphate  (cytosol)
   Genes: WP_004514081.1 or WP_004514308.1

124. Undecaprenyl phosphate 4-amino-4-deoxy L-arabinose synthase
   Undecaprenyl phosphate + Uridine 5''-diphospho-{beta}-4-deoxy-4-amino-L-arabinose -> Undecaprenyl phosphate-4-amino-4-deoxy-L-arabinose + UDP  (cytosol)
   Genes: WP_004512828.1

Genes: WP_004513266.1, WP_011365861.1, WP_004511464.1, WP_004513818.1, WP_004514044.1, WP_004514160.1, WP_011365986.1, WP_004511462.1, WP_004511466.1, WP_004512709.1, WP_004514158.1, WP_004514159.1, WP_004511451.1, WP_011365621.1, WP_004512387.1, WP_004513476.1, WP_004514769.1, WP_011365993.1, WP_004513514.1, WP_004513382.1, WP_004511600.1, WP_004511769.1, WP_004513573.1, WP_011366000.1, WP_041249149.1, WP_081431797.1, WP_004514108.1, WP_004511661.1, WP_004513954.1, WP_004513424.1, WP_004511580.1, WP_004514109.1, WP_011365679.1, WP_004513760.1, WP_004512381.1, WP_011365883.1, WP_004513955.1, WP_004511660.1, WP_004512426.1, WP_004512379.1, WP_004512354.1, WP_004512384.1, WP_004512382.1, WP_004512385.1, WP_004512386.1, WP_004514081.1, WP_004514308.1, WP_004511638.1, WP_004512380.1, WP_004512828.1